Organism: Sorghum bicolor
Source: SorghumCyc 1.0.1 (computationally predicted pathway/genome database)

Reactions in order:
1. formaldehyde + glutathione => S-hydroxymethylglutathione (EC 4.4.1.22; spontaneous)
2. S-hydroxymethylglutathione + NAD(P)+ => S-formylglutathione + NAD(P)H + H+ (EC 1.1.1.284)
   enzyme: alcohol dehydrogenase 3, putative, expressed, encoded by Sb01g044580.1 (SB01G044580.1), Sb01g044590.1 (SB01G044590.1), Sb02g039600.1 (SB02G039600.1), Sb02g039600.2 (SB02G039600.2), Sb02g039600.3 (SB02G039600.3), Sb02g039610.1 (SB02G039610.1), Sb02g039610.2 (SB02G039610.2), Sb02g039610.3 (SB02G039610.3)
   enzyme: alcohol dehydrogenase class 3, putative, expressed, encoded by Sb01g008730.1 (SB01G008730.1), Sb01g008730.2 (SB01G008730.2), Sb01g008730.3 (SB01G008730.3), Sb01g025570.1 (SB01G025570.1), Sb01g025580.1 (SB01G025580.1), Sb05g009350.1 (SB05G009350.1), Sb05g009360.1 (SB05G009360.1), Sb04g027090.1 (SB04G027090.1), Sb04g037050.1 (SB04G037050.1)
3. S-formylglutathione + H2O => formate + glutathione (EC 3.1.2.12)
   no enzyme is linked to this step in the database

Genes (17): Sb01g044580.1, Sb01g044590.1, Sb02g039600.1, Sb02g039600.2, Sb02g039600.3, Sb02g039610.1, Sb02g039610.2, Sb02g039610.3, Sb01g008730.1, Sb01g008730.2, Sb01g008730.3, Sb01g025570.1, Sb01g025580.1, Sb05g009350.1, Sb05g009360.1, Sb04g027090.1, Sb04g037050.1

The pathway described above is: formaldehyde oxidation II (glutathione-dependent)

Identifier: PWY-1801
Synonyms: formaldehyde oxidation II (GSH-dependent)
Pathway class: formaldehyde oxidation
Linked pathways: formate -> formate oxidation to CO2
Expected taxonomic range: Eukaryota; Bacteria
Evidence: computational
